# Flagellar assembly - Shewanella violacea
KEGG pathway svo02040
Organism: Shewanella violacea (Prokaryotes > Bacteria > other Gammaproteobacteria > Shewanella)
Projected from a reference pathway through KEGG orthologs, so not all of it need apply to this organism.
Class: Cellular Processes > Cell motility

Genes
  fliE (SVI_1431): flagellar hook-basal body complex protein FliE [K02408]
  fliF (SVI_1432): flagellar M-ring protein FliF [K02409]
  fliG (SVI_1433): flagellar motor switch protein FliG [K02410]
  fliH (SVI_1434): flagellar assembly protein FliH [K02411]
  fliI (SVI_1435): flagellum-specific ATP synthase FliI [K02412; EC 7.4.2.8]
  fliJ (SVI_1436): flagellar protein FliJ [K02413]
  fliK (SVI_1437): flagellar hook-length control protein FliK [K02414]
  fliL (SVI_1438): flagellar protein FliL [K02415]
  SVI_4258: flagellar protein FliL, putative [K02415]
  fliM (SVI_1439): flagellar motor switch protein FliM [K02416]
  fliN (SVI_1440): flagellar motor switch protein FliN [K02417]
  fliO (SVI_1441): flagellar protein FliO [K02418]
  fliP (SVI_1442): flagellar biosynthetic protein FliP [K02419]
  fliQ (SVI_1443): flagellar biosynthetic protein FliQ [K02420]
  fliR (SVI_1444): flagellar biosynthetic protein FliR [K02421]
  flhA (SVI_1446): flagellar biosynthesis protein FlhA [K02400]
  flhB (SVI_1445): flagellar biosynthetic protein FlhB [K02401]
  SVI_1407: flagellar basal-body P-ring formation protein FlgA, putative [K02386]
  flgB (SVI_1410): flagellar basal-body rod protein FlgB [K02387]
  flgC (SVI_1411): flagellar basal-body rod protein FlgC [K02388]
  flgD (SVI_1412): basal-body rod modification protein FlgD [K02389]
  flgE-1 (SVI_1413): flagellar hook protein FlgE [K02390]
  flgE-2 (SVI_1414): flagellar hook protein FlgE [K02390]
  flgF (SVI_1415): flagellar basal-body rod protein FlgF [K02391]
  flgG (SVI_1416): flagellar basal-body rod protein FlgG [K02392]
  flgH (SVI_1417): flagellar L-ring protein FlgH [K02393]
  flgI (SVI_1418): flagellar P-ring protein FlgI [K02394]
  flgJ (SVI_1419): flagellar protein FlgJ [K02395]
  SVI_1420: flagellar hook-associated protein FlgK, putative [K02396]
  flgL (SVI_1421): flagellar hook-associated protein FlgL [K02397]
  SVI_1404: conserved hypothetical protein [K09860]
  motX (SVI_0437): sodium-type flagellar protein MotX [K21217]
  motY (SVI_1784): sodium-type flagellar protein MotY [K21218]
  SVI_1422: flagellin [K02406]
  SVI_1423: flagellin [K02406]
  SVI_1986: flagellin, putative [K02406]
  fliD (SVI_1425): flagellar hook-associated protein FliD [K02407]
  fliS (SVI_1427): flagellar protein FliS [K02422]
  pomA (SVI_1123): chemotaxis pomA protein [K02556]
  pomB (SVI_1124): sodium-driven polar flagellar protein PomB [K02557]
  flgM (SVI_1406): negative regulator of flagellin synthesis FlgM [K02398]
  flgN (SVI_1405): flagellar biosynthetic protein FlgN [K02399]
  rpoD (SVI_0878): RNA polymerase sigma-70 factor [K03086]
  flrA (SVI_1428): flagellar regulatory protein A [K10941]
  rpoN (SVI_0414): RNA polymerase sigma-54 factor [K03092]
  flrC (SVI_1430): flagellar regulatory protein C [K10943]
  fliA (SVI_1449): RNA polymerase sigma-27 factor [K02405]
